A KEGG organism pathway
Organism: Xiphophorus couchianus (Monterrey platyfish) (Eukaryotes > Animals > Fishes > other Teleostei)
Genes are placed on KEGG's reference pathway by orthology. The organism may not use every step.

Interactions and regulation (reference wiring, genes placed by orthology):
tgfbr1b/tgfbr2b/114156140 [TGFBR2] phosphorylates smad2 group (smad2, smad3b, 114155259 [SMAD2], 114142996 [SMAD3]).
The complex of sh3kbp1 + sh3gl2a group (sh3gl2a, sh3gl1b, sh3gl3b, sh3glb1a, 114146829 [SH3GL], 114156953 [SH3GL], 114133904 [SH3GLB2], 114149748 [SH3GLB2], 114154408 [SH3GLB2]) + cbl/cblc/114153038 [CBL] binds egfra group (egfra, pdgfra, fgfr2, fgfr3, igf1ra, 114136421 [EGFR], 114143064 [IGF1R]).
The complex of epn1a group (epn1a, epn3b, epn3a, epn2) + eps15l1b group (eps15l1b, eps15l1a, eps15, 114146109 [EPS15]) binds egfra group.
The complex of clta group (clta, cltb, cltca, cltcl1, 114161568 [CLTC]) + ap2a1 group (ap2a1, ap2m1, ap2s1, 114142528 [AP2A], 114153742 [AP2B1]) binds ehd2b/114133311 [EHD2].
cbl group (cbl, cblc, nedd4a, nedd4l, mdm2, traf6, rnf41, itchb, itcha, smurf1, smurf2, wwp1, 114153038 [CBL], 114144713 [SMURF]) ubiquitinates egfra group.
The complex of ldlrap1b group (ldlrap1b, ldlrap1a, 114157935 [LDLRAP1], 114159087 [LDLRAP1]) + dab2 binds ldlrb/ldlra.
The complex of grk7b group (grk7b, grk1a, grk7a, grk1b, grk3, grk4, grk5, grk6, grk5l, 114148517 [GRK1_7]) + arrb2/arrb1 phosphorylates cxcr2 group (cxcr2, cxcr4, 114139160 [CCR5], 114142351 [CCR5], 114140241 [CXCR2], 114148020 [CXCR2], 114146641 [CXCR4]).
rhoab group (rhoab, 114135208 [RHOA], 114142532 [RHOA], 114153166 [RHOA], 114153549 [RHOA]) binds il2rb group (il2rb, 114143925 [IL2RB], 114144829 [IL2RB], 114152754 [IL2RG]).
src/114135298 [SRC] phosphorylates cav1 group (cav1, cav4a, cav2, cav4b, cav3, 114135819 [CAV2]).
ehd3 binds rbsn.
rbsn binds rab4a and ehd1a.
rab4a binds rufy1/rufy2.
ehd1a binds rab11fip5a group (rab11fip5a, rab11fip2, rab11fip5b, rab11fip1b, rab11fip1a).
rab11fip5a group binds rab11al group (rab11al, rab11a, 114146089 [RAB11B], 114150855 [RAB11B], 114150856 [RAB11B]).
vps45 binds rbsn.
chmp5b/chmp5a binds vps4b/vps4a/114150828 [VPS4].
vps4b/vps4a/114150828 [VPS4] binds vta1.
chmp7 binds chmp4ba group (chmp4ba, chmp4b, chmp4c, 114160004 [CHMP4C]).
chmp4ba group binds pdcd6ip.
chmp1a/chmp1b/114139230 [CHMP1] binds the complex of vps4b/vps4a/114150828 [VPS4] + vta1 and chmp2a/chmp2ba.
hgs binds stam/stam2.
mvb12a/mvb12ba/mvb12bb binds pdcd6ip.

Genes:
git1 (114133212): ARF GTPase-activating protein GIT1 isoform X1 [K05737]
114133311: EH domain-containing protein 2-like [K12469]
spartb (114133345): spartin-like isoform X1 [K19366]
ehd2b (114133505): EH domain-containing protein 2 isoform X1 [K12469]
grk7b (114133576): rhodopsin kinase 2-like [K00909; EC 2.7.11.14]
cbl (114133667): E3 ubiquitin-protein ligase CBL [K04707; EC 2.3.2.27]
114133714: ADP-ribosylation factor 4-like [K07939]
rab11fip3 (114133738): rab11 family-interacting protein 3 isoform X1 [K12485]
asap2a (114133814): arf-GAP with SH3 domain, ANK repeat and PH domain-containing protein 2 isoform X1 [K12488]
pld1a (114133896): phospholipase D1 [K01115; EC 3.1.4.4]
114133904: endophilin-B1-like [K21269]
chmp3 (114133957): charged multivesicular body protein 3 [K12193]
fgfr3 (114134047): fibroblast growth factor receptor 3 isoform X1 [K05094; EC 2.7.10.1]
ldlrap1b (114134201): low density lipoprotein receptor adapter protein 1 isoform X1 [K12474]
vps29 (114134212): vacuolar protein sorting-associated protein 29 isoform X1 [K18467]
asap3 (114134220): arf-GAP with SH3 domain, ANK repeat and PH domain-containing protein 1-like isoform X1 [K12488]
arf6b (114134402): ADP-ribosylation factor 6-like [K07941]
itchb (114134640): E3 ubiquitin-protein ligase Itchy homolog [K05632; EC 2.3.2.26]
iqsec3b (114134779): IQ motif and SEC7 domain-containing protein 3-like isoform X1 [K12495]
rab11fip5a (114134780): dentin sialophosphoprotein-like isoform X1 [K12484]
114134936: wiskott-Aldrich syndrome protein-like [K23612]
114134946: arf-GAP with coiled-coil, ANK repeat and PH domain-containing protein 3-like isoform X1 [K12489]
rab7a (114135093): ras-related protein rab7-like [K07897; EC 3.6.5.2]
114135099: ras-related protein rab7-like [K07897; EC 3.6.5.2]
114135180: sorting nexin-6-like isoform X1 [K17920]
114135208: transforming protein RhoA [K04513]
114135246: cell division control protein 42 homolog [K04393]
chmp4ba (114135255): charged multivesicular body protein 4b-like [K12194]
114135298: proto-oncogene tyrosine-protein kinase Src isoform X1 [K05704; EC 2.7.10.2]
unm_sa1614 (114135331): arf-GAP with SH3 domain, ANK repeat and PH domain-containing protein 2-like isoform X1 [K12488]
114135418: arf-GAP with GTPase, ANK repeat and PH domain-containing protein 1-like [K17848]
114135467: ADP-ribosylation factor 1-like [K07939]
itcha (114135506): E3 ubiquitin-protein ligase Itchy-like isoform X1 [K05632; EC 2.3.2.26]
arfgap1 (114135570): ADP-ribosylation factor GTPase-activating protein 1 isoform X1 [K12492]
capzb (114135592): F-actin-capping protein subunit beta isoform X1 [K10365]
114135615: ADP-ribosylation factor 3 [K07938]
rab22a (114135632): ras-related protein Rab-22A [K07891]
tsg101a (114135673): tumor susceptibility gene 101 protein [K12183]
hras (114135737): GTPase HRas [K02833]
iqsec1b (114135778): IQ motif and SEC7 domain-containing protein 1-like isoform X1 [K12495]
114135819: caveolin-2-like [K12958]
arpc4l (114135945): actin-related protein 2/3 complex subunit 4 [K05755]
kif5ab (114135963): kinesin heavy chain-like isoform X1 [K10396; EC 5.6.1.3]
cav3 (114136035): caveolin-3 [K12959]
114136165: ras-related protein rab7 [K07897; EC 3.6.5.2]
arpc4 (114136166): actin-related protein 2/3 complex subunit 4-like [K05755]
cav4a (114136168): caveolin-2-like [K12958]
114136421: melanoma receptor tyrosine-protein kinase isoform X1 [K04361; EC 2.7.10.1]
114136423: phospholipase D1-like [K01115; EC 3.1.4.4]
asap1b (114136716): arf-GAP with SH3 domain, ANK repeat and PH domain-containing protein 1 isoform X1 [K12488]
sh3kbp1 (114136721): SH3 domain-containing kinase-binding protein 1 isoform X1 [K12470]
chmp5b (114136748): charged multivesicular body protein 5 [K12198]
actr3b (114136767): actin-related protein 3B-like isoform X1 [K18584]
arfgef1 (114136810): brefeldin A-inhibited guanine nucleotide-exchange protein 1 isoform X1 [K18442]
114136816: partitioning defective 3 homolog isoform X1 [K04237]
kif5b (114136832): kinesin-1 heavy chain isoform X1 [K10396; EC 5.6.1.3]
chmp4c (114136944): charged multivesicular body protein 4c-like [K24782]
wwp1 (114136982): NEDD4-like E3 ubiquitin-protein ligase WWP1 [K05633; EC 2.3.2.26]
tfr1b (114136987): transferrin receptor protein 1-like isoform X1 [K06503]
sh3glb1a (114136997): endophilin-B1-like [K11248]
114137384: stromal membrane-associated protein 1-like isoform X1 [K12486]
chmp1a (114137491): charged multivesicular body protein 1a [K12197]
snx5 (114137719): sorting nexin-5 [K17920]
rab11fip2 (114137832): rab11 family-interacting protein 2 isoform X1 [K12484]
gbf1 (114137855): Golgi-specific brefeldin A-resistance guanine nucleotide exchange factor 1 isoform X1 [K18443]
psda (114138010): uncharacterized protein LOC114138010 isoform X1 [K12494]
actr2b (114138158): actin-related protein 2 [K17260]
washc2c (114138187): WASH complex subunit 2-like isoform X1 [K18462]
wipf1b (114138286): WAS/WASL-interacting protein family member 1 [K19475]
fgfr2 (114138295): fibroblast growth factor receptor 2-like isoform X1 [K05093; EC 2.7.10.1]
rufy1 (114139077): RUN and FYVE domain-containing protein 1-like [K12482]
psd2 (114139117): PH and SEC7 domain-containing protein 2-like isoform X1 [K12494]
114139160: C-C chemokine receptor type 2-like [K04180]
114139230: charged multivesicular body protein 1b-like isoform X1 [K12197]
cltb (114139294): clathrin light chain [K04645]
rab11fip5b (114139442): rab11 family-interacting protein 5 isoform X1 [K12484]
ehd1a (114139452): EH domain-containing protein 1-like [K12483]
arap3 (114139599): arf-GAP with Rho-GAP domain, ANK repeat and PH domain-containing protein 3 isoform X1 [K12490]
cblc (114139967): E3 ubiquitin-protein ligase CBL-C isoform X1 [K22518; EC 2.3.2.27]
114140241: C-X-C chemokine receptor type 1-like [K05050]
agap2 (114140270): arf-GAP with GTPase, ANK repeat and PH domain-containing protein 2 isoform X1 [K17848]
114140289: IQ motif and SEC7 domain-containing protein 2-like isoform X1 [K12495]
acap3a (114140324): arf-GAP with coiled-coil, ANK repeat and PH domain-containing protein 3 isoform X1 [K12489]
agap1 (114140524): arf-GAP with GTPase, ANK repeat and PH domain-containing protein 1-like isoform X1 [K12491]
114140616: myc box-dependent-interacting protein 1-like isoform X1 [K12562]
epn1a (114140643): epsin-1-like isoform X1 [K12471]
arpc2 (114140813): actin-related protein 2/3 complex subunit 2 [K05758]
114140849: actin-related protein 3 [K18584]
src (114140865): proto-oncogene tyrosine-protein kinase Src-like isoform X1 [K05704; EC 2.7.10.2]
114140909: kinesin heavy chain-like [K10396; EC 5.6.1.3]
rab11al (114140965): ras-related protein Rab-11A-like [K07904]
pard6b (114141005): partitioning defective 6 homolog beta [K06093]
rnf41 (114141053): E3 ubiquitin-protein ligase NRDP1 [K11981; EC 2.3.2.27]
iqsec3a (114141472): IQ motif and SEC7 domain-containing protein 3-like isoform X1 [K12495]
rab5ab (114141653): ras-related protein Rab-5A-like [K07887]
pip5k1ab (114141819): phosphatidylinositol 4-phosphate 5-kinase type-1 alpha-like isoform X1 [K00889; EC 2.7.1.68]
washc5 (114141827): WASH complex subunit 5 [K18464]
hsc70 (114141833): heat shock cognate 71 kDa protein-like [K03283]
cyth2 (114141962): cytohesin-2 [K18441]
prkcz (114141996): protein kinase [K18952; EC 2.7.11.13]
cdc42l (114142284): cell division control protein 42 homolog [K04393]
114142351: C-C chemokine receptor type 4-like isoform X1 [K04180]
114142528: AP-2 complex subunit alpha-2 isoform X1 [K11824]
114142532: rho-related GTP-binding protein RhoA-C [K04513]
grk1a (114142614): rhodopsin kinase [K00909; EC 2.7.11.14]
arf3a (114142654): ADP-ribosylation factor 3 isoform X1 [K07938]
capza1b (114142666): F-actin-capping protein subunit alpha-1-like [K10364]
nedd4a (114142670): E3 ubiquitin-protein ligase NEDD4 isoform X1 [K10591; EC 2.3.2.26]
traf6 (114142760): TNF receptor-associated factor 6 [K03175; EC 2.3.2.27]
spg21 (114142765): maspardin [K19367]
cav1 (114142844): caveolin-1 [K06278]
ist1 (114142876): IST1 homolog isoform X1 [K19476]
vps26a (114142908): vacuolar protein sorting-associated protein 26A isoform X1 [K18466]
capza2 (114142937): F-actin-capping protein subunit alpha-2 [K10364]
wasla (114142973): neural Wiskott-Aldrich syndrome protein-like isoform X1 [K23612]
arfgap2 (114142987): ADP-ribosylation factor GTPase-activating protein 2 isoform X1 [K12493]
114142996: mothers against decapentaplegic homolog 3 [K23605]
114143064: insulin-like growth factor 1 receptor [K05087; EC 2.7.10.1]
usp8 (114143065): ubiquitin carboxyl-terminal hydrolase 8 isoform X1 [K11839; EC 3.4.19.12]
vps35 (114143258): vacuolar protein sorting-associated protein 35 isoform X1 [K18468]
cav2 (114143439): caveolin-2 isoform X1 [K12958]
rufy2 (114143450): RUN and FYVE domain-containing protein 2 isoform X1 [K12482]
rab4a (114143509): ras-related protein Rab-4A [K07879]
114143580: sorting nexin-1-like [K17917]
rbsn (114143638): rabenosyn-5 [K12481]
rab11a (114143685): ras-related protein Rab-11A [K07904]
iqsec2b (114143715): IQ motif and SEC7 domain-containing protein 2 isoform X1 [K12495]
114143925: uncharacterized protein LOC114143925 [K05069]
arfgef2 (114143985): brefeldin A-inhibited guanine nucleotide-exchange protein 2 [K18442]
ldlrb (114143993): low-density lipoprotein receptor-like [K12473]
rhoab (114144101): rho-related GTP-binding protein RhoA-B-like [K04513]
grk4 (114144411): G protein-coupled receptor kinase 4 isoform X1 [K08291; EC 2.7.11.16]
cyth4b (114144413): cytohesin-4-like [K18441]
wipf2a (114144573): WAS/WASL-interacting protein family member 2-like isoform X1 [K19475]
dnm2b (114144608): dynamin-2-like isoform X1 [K23484; EC 3.6.5.5]
epn3b (114144616): epsin-3-like isoform X1 [K12471]
114144619: cell division control protein 42 homolog isoform X1 [K04393]
zfyve27 (114144638): protrudin isoform X1 [K19368]
clta (114144699): clathrin light chain [K04644]
114144713: E3 ubiquitin-protein ligase SMURF2-like isoform X1 [K04678; EC 2.3.2.26]
vps37a (114144773): vacuolar protein sorting-associated protein 37A [K12185]
rab11fip4 (114144822): rab11 family-interacting protein 4 isoform X1 [K12485]
114144829: uncharacterized protein LOC114144829 isoform X1 [K05069]
kif5aa (114144845): kinesin heavy chain-like [K10396; EC 5.6.1.3]
sh3gl2a (114144872): endophilin-A1 isoform X1 [K11247]
arpc1b (114144905): actin-related protein 2/3 complex subunit 1B-A-like [K05757]
tgfbr2b (114145015): TGF-beta receptor type-2-like [K04388; EC 2.7.11.30]
arpc1a (114145037): actin-related protein 2/3 complex subunit 1A [K05757]
114145075: stromal membrane-associated protein 1-like [K12486]
mvb12a (114145340): multivesicular body subunit 12A [K12186]
vps37c (114145415): vacuolar protein sorting-associated protein 37C-like [K12185]
dnm3b (114145896): dynamin-3-like [K01528; EC 3.6.5.5]
grk7a (114145938): rhodopsin kinase [K00909; EC 2.7.11.14]
eps15l1b (114146011): epidermal growth factor receptor substrate 15-like 1 isoform X1 [K12472]
hspa1b (114146044): heat shock 70 kDa protein-like [K03283]
pard3ab (114146071): partitioning defective 3 homolog isoform X1 [K04237]
114146089: ras-related protein Rab-11B-like [K07905]
114146109: uncharacterized protein LOC114146109 isoform X1 [K12472]
114146154: ras-related protein Rab-8A [K07901]
vps4b (114146157): vacuolar protein sorting-associated protein 4B isoform X1 [K12196]
rab31 (114146452): ras-related protein Rab-31-like [K07891]
arf1 (114146482): ADP-ribosylation factor 1 [K07937]
amph (114146503): amphiphysin isoform X1 [K12562]
114146588: kinesin-1 heavy chain [K10396; EC 5.6.1.3]
egfra (114146596): epidermal growth factor receptor isoform X1 [K04361; EC 2.7.10.1]
ap2m1 (114146637): AP-2 complex subunit mu isoform X1 [K11826]
114146641: C-X-C chemokine receptor type 4-like isoform X1 [K04189]
114146829: endophilin-A2-like isoform X1 [K11247]
114146844: actin-related protein 2/3 complex subunit 5-like [K05754]
stam (114146875): signal transducing adapter molecule 1 [K04705]
prkci (114146941): protein kinase [K06069; EC 2.7.11.13]
zfyve9a (114146962): zinc finger FYVE domain-containing protein 9 isoform X1 [K04679]
114147080: phosphatidylinositol 4-phosphate 5-kinase type-1 alpha-like isoform X1 [K00889; EC 2.7.1.68]
tfr1a (114147191): transferrin receptor protein 1 [K06503]
chmp5a (114147206): charged multivesicular body protein 5-like [K12198]
agap3 (114147241): arf-GAP with GTPase, ANK repeat and PH domain-containing protein 3-like isoform X1 [K12491]
ap2a1 (114147889): AP-2 complex subunit alpha-1-like isoform X1 [K11824]
stam2 (114147918): signal transducing adapter molecule 2-like [K04705]
rab5b (114147998): ras-related protein Rab-5B-like isoform X1 [K07888]
114148020: C-X-C chemokine receptor type 2-like [K05050]
114148030: actin-related protein 2/3 complex subunit 1A-A-like isoform X1 [K05757]
114148108: actin-related protein 3-B [K18584]
bin1a (114148133): myc box-dependent-interacting protein 1 isoform X1 [K12562]
chmp2ba (114148140): charged multivesicular body protein 2b [K12192]
snx4 (114148328): sorting nexin-4 [K17919]
cav4b (114148419): caveolin-2-like [K12958]
114148517: rhodopsin kinase-like [K00909; EC 2.7.11.14]
114148634: kinesin heavy chain-like [K10396; EC 5.6.1.3]
cxcr2 (114148669): C-X-C chemokine receptor type 2-like [K05050]
cxcr4 (114148729): C-X-C chemokine receptor type 4 [K04189]
rab11fip4a (114148734): rab11 family-interacting protein 4A-like [K12485]
grk5 (114148995): G protein-coupled receptor kinase 6-like [K08291; EC 2.7.11.16]
mvb12ba (114149124): multivesicular body subunit 12B isoform X1 [K12186]
114149258: IQ motif and SEC7 domain-containing protein 1-like isoform X1 [K12495]
git2b (114149332): ARF GTPase-activating protein GIT2-like isoform X1 [K12487]
chmp4b (114149372): charged multivesicular body protein 4b [K12194]
dnm1a (114149459): dynamin-1 isoform X1 [K01528; EC 3.6.5.5]
zfyve16 (114149461): zinc finger FYVE domain-containing protein 16-like [K04679]
dab2 (114149509): disabled homolog 2 isoform X1 [K12475]
nedd4l (114149514): E3 ubiquitin-protein ligase NEDD4-like isoform X1 [K13305; EC 2.3.2.26]
smad2 (114149548): mothers against decapentaplegic homolog 2 isoform X1 [K04500]
114149683: PH and SEC7 domain-containing protein 4-like [K12494]
114149699: phosphatidylinositol 4-phosphate 5-kinase-like protein 1 isoform X1 [K13712; EC 2.7.1.68]
114149700: LOW QUALITY PROTEIN: phosphatidylinositol 4-phosphate 5-kinase-like protein 1 [K13712; EC 2.7.1.68]
114149748: endophilin-B2-like isoform X1 [K21269]
pip5k1ba (114149780): phosphatidylinositol 4-phosphate 5-kinase type-1 beta-like isoform X1 [K00889; EC 2.7.1.68]
tgfbr1b (114149782): TGF-beta receptor type-1-like isoform X1 [K04674; EC 2.7.11.30]
rab11fip1b (114150001): rab11 family-interacting protein 1-like [K12484]
arpc3 (114150183): actin-related protein 2/3 complex subunit 3 [K05756]
grk3 (114150251): beta-adrenergic receptor kinase 2 [K00910; EC 2.7.11.15]
eps15l1a (114150377): epidermal growth factor receptor substrate 15-like 1 isoform X1 [K12472]
eps15 (114150573): epidermal growth factor receptor substrate 15 isoform X1 [K12472]
zfyve9b (114150756): zinc finger FYVE domain-containing protein 9-like isoform X1 [K04679]
dnajc6 (114150776): putative tyrosine-protein phosphatase auxilin isoform X1 [K09526]
arpc5b (114150812): actin-related protein 2/3 complex subunit 5 [K05754]
sh3gl1b (114150814): endophilin-A2 [K11247]
114150828: vacuolar protein sorting-associated protein 4B-like [K12196]
pip5k1ca (114150850): phosphatidylinositol 4-phosphate 5-kinase type-1 gamma isoform X1 [K00889; EC 2.7.1.68]
114150855: ras-related protein Rab-11B [K07905]
114150856: ras-related protein Rab-11B-like [K07905]
sh3gl3b (114150927): endophilin-A3-like isoform X1 [K11247]
dnm3a (114150976): dynamin-3 isoform X1 [K01528; EC 3.6.5.5]
vps4a (114151056): vacuolar protein sorting-associated protein 4A [K12196]
pdgfra (114151105): platelet-derived growth factor receptor alpha [K04363; EC 2.7.10.1]
114151242: ras-related protein Rab-8A [K07901]
snx1a (114151346): sorting nexin-1-like [K17917]
114151388: cytohesin-3 [K18441]
acap2 (114151557): arf-GAP with coiled-coil, ANK repeat and PH domain-containing protein 2 isoform X1 [K12489]
114151824: PH and SEC7 domain-containing protein 1-like isoform X1 [K12494]
snf8 (114151978): vacuolar-sorting protein SNF8 [K12188]
chmp2a (114152004): charged multivesicular body protein 2a [K12191]
arf2b (114152046): ADP-ribosylation factor 1 [K07937]
114152177: ras-related protein Rab-5C-like [K07889]
chmp6 (114152267): charged multivesicular body protein 6 [K12195]
vps25 (114152308): vacuolar protein-sorting-associated protein 25 [K12189]
114152392: cytohesin-1-like isoform X1 [K18441]
cltca (114152738): clathrin heavy chain 1-like isoform X1 [K04646]
114152754: cytokine receptor common subunit gamma-like [K05070]
snx12 (114152755): sorting nexin-12 isoform X1 [K17918]
vps36 (114152860): vacuolar protein-sorting-associated protein 36 [K12190]
chmp1b (114152969): charged multivesicular body protein 1b [K12197]
hspa8 (114152980): heat shock cognate 70 kDa protein [K03283]
114153038: E3 ubiquitin-protein ligase CBL-like [K04707; EC 2.3.2.27]
114153113: arf-GAP with Rho-GAP domain, ANK repeat and PH domain-containing protein 1-like [K18439]
eea1 (114153153): early endosome antigen 1 isoform X1 [K12478]
114153166: rho-related GTP-binding protein RhoA-D isoform X1 [K04513]
pld2 (114153168): phospholipase D1-like [K01115; EC 3.1.4.4]
vps37d (114153203): vacuolar protein sorting-associated protein 37D-like [K12185]
rabep1 (114153282): rab GTPase-binding effector protein 1 isoform X1 [K12480]
114153290: vacuolar protein sorting-associated protein 26B-like [K18466]
grk6 (114153297): G protein-coupled receptor kinase 6 [K08291; EC 2.7.11.16]
sparta (114153476): spartin isoform X1 [K19366]
114153549: transforming protein RhoA-like [K04513]
arrb2 (114153593): beta-arrestin-2 isoform X1 [K04439]
114153742: AP-1 complex subunit beta-1 isoform X1 [K11825]
grk1b (114153804): rhodopsin kinase-like [K00909; EC 2.7.11.14]
mvb12bb (114153957): multivesicular body subunit 12B-like isoform X1 [K12186]
cltcl1 (114154072): clathrin heavy chain 2 isoform X1 [K04646]
114154140: STAM-binding protein-like [K11866; EC 3.4.19.12]
pip5k1bb (114154214): phosphatidylinositol 4-phosphate 5-kinase type-1 beta-like [K00889; EC 2.7.1.68]
vps37ba (114154319): vacuolar protein sorting-associated protein 37B [K12185]
114154408: endophilin-B2-like isoform X1 [K21269]
git2a (114154485): ARF GTPase-activating protein GIT2 isoform X1 [K12487]
rab11fip1a (114154609): rab11 family-interacting protein 1-like isoform X1 [K12484]
snx2 (114154788): sorting nexin-2 isoform X1 [K17917]
rab35b (114154830): ras-related protein Rab-35 isoform X1 [K07876]
chmp7 (114154831): charged multivesicular body protein 7 isoform X1 [K15053]
grk5l (114154950): G protein-coupled receptor kinase 5-like isoform X1 [K08291; EC 2.7.11.16]
114155259: mothers against decapentaplegic homolog 2 isoform X1 [K04500]
snx6 (114155461): sorting nexin-6 isoform X1 [K17920]
smap2 (114155507): stromal membrane-associated protein 2-like [K12486]
vps45 (114155694): vacuolar protein sorting-associated protein 45 isoform X1 [K12479]
ehd4 (114155705): EH domain-containing protein 4-like [K12477]
wipf3 (114155900): WAS/WASL-interacting protein family member 3-like isoform X1 [K19475]
pdcd6ip (114155909): programmed cell death 6-interacting protein isoform X1 [K12200]
ldlrap1a (114156095): low density lipoprotein receptor adapter protein 1-A-like isoform X1 [K12474]
114156104: cell division control protein 42 homolog [K04393]
114156140: TGF-beta receptor type-2-like [K04388; EC 2.7.11.30]
vps28 (114156257): vacuolar protein sorting-associated protein 28 homolog [K12184]
rab5aa (114156258): ras-related protein Rab-5A [K07887]
114156351: major histocompatibility complex class I-related gene protein-like isoform X1 [K06751]
smad3b (114156401): mothers against decapentaplegic homolog 3 [K23605]
pard6gb (114156457): partitioning defective 6 homolog gamma [K06093]
114156478: major histocompatibility complex class I-related gene protein-like [K06751]
114156479: hereditary hemochromatosis protein-like [K06751]
114156480: class I histocompatibility antigen, F10 alpha chain-like isoform X1 [K06751]
114156481: class I histocompatibility antigen, F10 alpha chain-like [K06751]
114156619: phosphatidylinositol 4-phosphate 5-kinase type-1 alpha-like isoform X1 [K00889; EC 2.7.1.68]
114156953: endophilin-A1-like isoform X1 [K11247]
igf1ra (114157257): insulin-like growth factor 1 receptor [K05087; EC 2.7.10.1]
114157412: actin-related protein 2-like [K17260]
wash1 (114157453): WASH complex subunit 1 [K18461]
acap1 (114157457): arf-GAP with coiled-coil, ANK repeat and PH domain-containing protein 1 [K12489]
arap2 (114157769): arf-GAP with Rho-GAP domain, ANK repeat and PH domain-containing protein 2 isoform X1 [K18440]
114157935: uncharacterized protein LOC114157935 [K12474]
rab10 (114158394): ras-related protein Rab-10 [K07903]
washc4 (114158471): WASH complex subunit 4 isoform X1 [K18465]
igf2r (114158495): cation-independent mannose-6-phosphate receptor [K06564]
arf6a (114158528): ADP-ribosylation factor 6 [K07941]
vta1 (114158582): vacuolar protein sorting-associated protein VTA1 homolog [K12199]
ehd3 (114158656): EH domain-containing protein 3 [K12476]
pard6a (114158690): partitioning defective 6 homolog alpha-like isoform X1 [K06093]
asap2b (114158720): arf-GAP with SH3 domain, ANK repeat and PH domain-containing protein 2-like [K12488]
snx3 (114158750): sorting nexin-3 [K17918]
114159087: low density lipoprotein receptor adapter protein 1-like isoform X1 [K12474]
epn3a (114159394): epsin-3-like isoform X1 [K12471]
114159417: heat shock 70 kDa protein 1-like [K03283]
114159562: heat shock 70 kDa protein 1 [K03283]
epn2 (114159614): epsin-2 isoform X1 [K12471]
114159676: WAS/WASL-interacting protein family member 2-like isoform X1 [K19475]
114159681: cytohesin-2-like [K18441]
rab5c (114159736): ras-related protein Rab-5C [K07889]
smurf1 (114159764): E3 ubiquitin-protein ligase SMURF1 isoform X1 [K04678; EC 2.3.2.26]
hgs (114159770): hepatocyte growth factor-regulated tyrosine kinase substrate isoform X1 [K12182]
smurf2 (114159826): E3 ubiquitin-protein ligase SMURF2 [K04678; EC 2.3.2.26]
cyth1a (114159835): cytohesin-1 isoform X1 [K18441]
cyth3b (114159853): cytohesin-3-like [K18441]
ldlra (114159915): low-density lipoprotein receptor [K12473]
114159989: ras-related protein Rab-35-like [K07876]
114160004: charged multivesicular body protein 4c-like [K24782]
dnm2a (114160085): dynamin-2-like isoform X1 [K23484; EC 3.6.5.5]
114160097: charged multivesicular body protein 6-like [K12195]
arf2a (114160287): ADP-ribosylation factor 1-like [K07937]
il2rb (114160471): interleukin-2 receptor subunit beta-like [K05069]
waslb (114160676): neural Wiskott-Aldrich syndrome protein isoform X1 [K23612]
114160805: sorting nexin-4-like isoform X1 [K17919]
mdm2 (114160947): E3 ubiquitin-protein ligase Mdm2 isoform X1 [K06643; EC 2.3.2.27]
washc3 (114160990): WASH complex subunit 3 [K18463]
arf5 (114161164): ADP-ribosylation factor 5 [K07939]
arfgap3 (114161182): ADP-ribosylation factor GTPase-activating protein 3 [K12493]
ap2s1 (114161379): AP-2 complex subunit sigma [K11827]
vps26b (114161417): vacuolar protein sorting-associated protein 26B [K18466]
hspa8b (114161475): heat shock cognate 71 kDa protein-like [K03283]
114161568: clathrin heavy chain 1 isoform X1 [K04646]
arap1 (114161657): arf-GAP with Rho-GAP domain, ANK repeat and PH domain-containing protein 1 isoform X1 [K18439]
114161713: arf-GAP with coiled-coil, ANK repeat and PH domain-containing protein 2-like isoform X1 [K12489]
arrb1 (114161734): beta-arrestin-1 [K04439]
folr (114162012): folate receptor beta [K13649]

Compounds on the reference map, across all species:
GDP; GTP; 1-Phosphatidyl-1D-myo-inositol 3-phosphate; 1-Phosphatidyl-D-myo-inositol 4,5-bisphosphate; Phosphatidylinositol-3,4,5-trisphosphate; 1-Phosphatidyl-1D-myo-inositol 3,5-bisphosphate

The pathway described above: Endocytosis - Xiphophorus couchianus (Monterrey platyfish)
KEGG pathway xco04144
Class: Cellular Processes > Transport and catabolism

Endocytosis is a mechanism for cells to remove ligands, nutrients, and plasma membrane (PM) proteins, and lipids from the cell surface, bringing them into the cell interior. Transmembrane proteins entering through clathrin-dependent endocytosis (CDE) have sequences in their cytoplasmic domains that bind to the APs (adaptor-related protein complexes) and enable their rapid removal from the PM. In addition to APs and clathrin, there are numerous accessory proteins including dynamin. Depending on the various proteins that enter the endosome membrane, these cargoes are sorted to distinct destinations. Some cargoes, such as nutrient receptors, are recycled back to the PM. Ubiquitylated membrane proteins, such as activated growth-factor receptors, are sorted into intraluminal vesicles and eventually end up in the lysosome lumen via multivesicular endosomes (MVEs). There are distinct mechanisms of clathrin-independent endocytosis (CIE) depending upon the cargo and the cell type.

Related pathways:
Cytokine-cytokine receptor interaction; Phosphatidylinositol signaling system; SNARE interactions in vesicular transport; Lysosome; TGF-beta signaling pathway
